Heme O biosynthesis in Halorubrum hochstenium ATCC 700873

Class: Porphyrin-containing compound metabolism. Proteins placed by automatic annotation (unreviewed entries).

Sub-pathway: heme O from protoheme
Step 1 of 1: heme o synthase (EC 2.5.1.141). Genes: ctaB (C467_09846, M0F8W3)
  heme b + (2E,6E)-farnesyl diphosphate + H2O = Fe(II)-heme o + diphosphate [RHEA:28070]
